Pathway: Prion disease - Mus pahari (shrew mouse)
KEGG pathway mpah05020
Organism: Mus pahari (shrew mouse) (Eukaryotes > Animals > Mammals > Rodents)
The steps and any description are KEGG's general ones. This genome's genes are matched to them by orthology.
Class: Human Diseases > Neurodegenerative disease

Prion diseases, also termed transmissible spongiform encephalopathies (TSEs), are a group of fatal neurodegenerative diseases that affect humans and a number of other animal species. The etiology of these diseases is thought to be associated with the conversion of a normal protein, PrPC, into an infectious, pathogenic form, PrPSc. The conversion is induced by prion infections (for example, variant Creutzfeldt-Jakob disease (vCJD), iatrogenic CJD, Kuru), mutations (familial CJD, Gerstmann-Straussler-Scheinker syndrome, fatal familial insomnia (FFI)) or unknown factors (sporadic CJD (sCJD)), and is thought to occur after PrPC has reached the plasma membrane or is re-internalized for degradation. The PrPSc form shows greater protease resistance than PrPC and accumulates in affected individuals, often in the form of extracellular plaques. Pathways that may lead to neuronal death comprise oxidative stress, regulated activation of complement, ubiquitin-proteasome and endosomal-lysosomal systems, synaptic alterations and dendritic atrophy, corticosteroid response, and endoplasmic reticulum stress. In addition, the conformational transition could lead to the lost of a beneficial activity of the natively folded protein, PrPC.

## Interactions and regulation (reference wiring, genes placed by orthology)
Prnp changes state to Prnp.
Prnp binds Ncam1/Ncam2 and Lamc1.
Prnp activates Stip1 and Fyn.
Prnp indirectly activates Sod1.
Prnp indirectly inhibits Bax.
Stip1 activates 3',5'-Cyclic AMP.
3',5'-Cyclic AMP activates Prkacb/Prkaca.
Prnp binds Hspa5.
Eif2s1 activates Atf4.
Atf4 induces expression of Ddit3.
Calcium cation activates Ppp3ca group (Ppp3ca, Ppp3cb, Ppp3cc, Ppp3r2, Ppp3r1).
Ppp3ca group activates Bad by dephosphorylation.
Prnp inhibits Hspa5.
Prnp indirectly activates Ryr1/Ryr2/Ryr3 and Itpr1/Itpr2/Itpr3.
110327565 [CASP12] activates Casp3.
Prnp inhibits Cacna1b group (Cacna1b, Cacna1c, Cacna1d, Cacna1f, Cacna1s).
Prnp inhibits the complex of Psma6 group (Psma6, Psma2, Psma4, Psma7, Psma8, Psma5, Psma1, Psma3, Psmb6, Psmb7, Psmb3, Psmb2, Psmb5, Psmb1, Psmb4) + Psmc2 group (Psmc2, Psmc1, Psmc4, Psmc6, Psmc3, Psmc5, Psmd2, Psmd1, Psmd3, Psmd9, Psmd12, Psmd11, Psmd6, Psmd7, Psmd13, Psmd14, Psmd8, Adrm1, Sem1, 110319004 [RPN13]).
Apaf1 activates Casp9.
Casp9 activates Casp3.
110316223 [CYC]/110317786 [CYC]/110332378 [CYC] activates Casp9.
Prnp changes state to Prnp.
Prnp changes state to Prnp.
Prnp indirectly activates Notch1.
Prnp activates Cav1/Cav2/Cav3.
Cav1/Cav2/Cav3 activates Fyn.
Fyn activates Pik3ca group (Pik3ca, Pik3cd, Pik3cb, Pik3r3, Pik3r1, Pik3r2).
Pik3ca group activates Prkcd.
Prkcd activates the complex of Cybb + 110337603 [CYBA] + Ncf1 + Ncf2 + Rac1/Rac2 + Ncf4.
The complex of Cybb + 110337603 [CYBA] + Ncf1 + Ncf2 + Rac1/Rac2 + Ncf4 activates Mapk3/Mapk1.
The complex of Cybb + 110337603 [CYBA] + Ncf1 + Ncf2 + Rac1/Rac2 + Ncf4 activates Hydrogen peroxide/Superoxide.
Mapk3/Mapk1 activates Creb1 group (Creb1, Atf2, Atf4, Creb3l2, Creb3l1, Creb3l4, Creb3l3, Creb3, Creb5, Atf6b).
Creb1 group induces expression of Egr1.
Egr1 induces expression of Ccl5.
Prnp activates Gsk3b and Csnk2a1/Csnk2a2/Csnk2b.
Csnk2a1/Csnk2a2/Csnk2b inhibits Kif5c group (Kif5c, Kif5a, Kif5b, Klc2, Klc1, Klc4, Klc3) by phosphorylation.
Gsk3b inhibits Kif5c group by phosphorylation.

## Genes
Psmd9 (110312964): 26S proteasome non-ATPase regulatory subunit 9 [K06693]
Ncf1 (110312979): neutrophil cytosol factor 1 isoform X1 [K08011]
110313018: cytochrome c oxidase subunit 6A1 [K02266]
Slc25a5 (110313362): ADP/ATP translocase 2 [K05863]
Cybb (110313555): cytochrome b-245 heavy chain [K21421; EC 1.-.-.-]
Cacna1f (110313596): voltage-dependent L-type calcium channel subunit alpha-1F isoform X1 [K04853]
Ndufa1 (110313685): NADH dehydrogenase [ubiquinone] 1 alpha subcomplex subunit 1 [K03945]
110313979: cytochrome c oxidase subunit 7B [K02271]
Ndufb11 (110314570): NADH dehydrogenase [ubiquinone] 1 beta subcomplex subunit 11, mitochondrial [K11351]
Cav1 (110315910): caveolin-1 [K06278]
Cav2 (110315911): caveolin-2 [K12958]
Creb5 (110315994): cyclic AMP-responsive element-binding protein 5 isoform X1 [K09047]
Creb3l2 (110316152): cyclic AMP-responsive element-binding protein 3-like protein 2 [K09048]
110316223: cytochrome c [K08738]
Grin2b (110316284): glutamate receptor ionotropic, NMDA 2B [K05210]
110316306: tubulin alpha [K07374]
Ndufa5 (110316386): NADH dehydrogenase [ubiquinone] 1 alpha subcomplex subunit 5 isoform X1 [K03949]
Tuba8 (110316395): tubulin alpha-8 chain isoform X1 [K07374]
110316417: tubulin alpha [K07374]
Stip1 (110316480): stress-induced-phosphoprotein 1 [K09553]
Ndufa9 (110316704): LOW QUALITY PROTEIN: NADH dehydrogenase [ubiquinone] 1 alpha subcomplex subunit 9, mitochondrial [K03953]
Ndufv1 (110316888): NADH dehydrogenase [ubiquinone] flavoprotein 1, mitochondrial isoform X1 [K03942; EC 7.1.1.2]
Coxfa4 (110317006): cytochrome c oxidase subunit NDUFA4 [K03948]
Cav3 (110317056): caveolin-3 [K12959]
Cacna1c (110317086): voltage-dependent L-type calcium channel subunit alpha-1C isoform X1 [K04850]
Sem1 (110317098): 26S proteasome complex subunit SEM1 [K10881]
Il6 (110317140): interleukin-6 [K05405]
Ndufb2 (110317149): NADH dehydrogenase [ubiquinone] 1 beta subcomplex subunit 2, mitochondrial [K03958]
Itpr1 (110317210): inositol 1,4,5-trisphosphate receptor type 1 isoform X1 [K04958]
Itpr2 (110317251): inositol 1,4,5-trisphosphate receptor type 2 isoform X1 [K04959]
Psmc2 (110317419): 26S protease regulatory subunit 7 [K03061]
Psmc4 (110317526): 26S protease regulatory subunit 6B isoform X1 [K03063]
C5 (110317539): complement C5 [K03994]
Csnk2a1 (110317612): casein kinase II subunit alpha isoform X1 [K03097; EC 2.7.11.1]
Psmc3 (110317665): 26S protease regulatory subunit 6A [K03065]
110317786: cytochrome c [K08738]
Atf2 (110317821): cyclic AMP-dependent transcription factor ATF-2 isoform X1 [K04450]
Psmb7 (110317854): proteasome subunit beta type-7 [K02739; EC 3.4.25.1]
Kif5c (110318104): kinesin heavy chain [K10396; EC 5.6.1.3]
Psmd14 (110318110): 26S proteasome non-ATPase regulatory subunit 14 [K03030]
Prnp (110318145): major prion protein [K05634]
C8g (110318150): complement component C8 gamma chain [K03999]
Cacna1b (110318209): voltage-dependent N-type calcium channel subunit alpha-1B isoform X1 [K04849]
Adrm1 (110318228): proteasomal ubiquitin receptor ADRM1 [K06691]
110318232: cytochrome b-c1 complex subunit 2 [K00415]
Creb3l1 (110318364): cyclic AMP-responsive element-binding protein 3-like protein 1 [K09048]
Atp5mc3 (110318554): ATP synthase F(0) complex subunit C3, mitochondrial isoform X1 [K02128]
Ndufs3 (110318572): NADH dehydrogenase [ubiquinone] iron-sulfur protein 3, mitochondrial [K03936; EC 7.1.1.2]
Notch1 (110318758): neurogenic locus notch homolog protein 1 [K02599]
Ndufa8 (110318772): NADH dehydrogenase [ubiquinone] 1 alpha subcomplex subunit 8 [K03952]
110319004: proteasomal ubiquitin receptor ADRM1-like [K06691]
Ryr3 (110319080): ryanodine receptor 3 isoform X1 [K04963]
Tubb1 (110319104): tubulin beta-1 chain [K07375]
Psmd13 (110319108): 26S proteasome non-ATPase regulatory subunit 13 isoform X1 [K03039]
Grin2d (110319211): glutamate receptor ionotropic, NMDA 2D [K05212]
Grin1 (110319261): glutamate receptor ionotropic, NMDA 1 isoform X1 [K05208]
110319299: cytochrome c oxidase subunit 4 isoform 2 [K02263]
Il1b (110319321): interleukin-1 beta isoform X1 [K04519]
Atp5f1e (110319359): ATP synthase subunit epsilon, mitochondrial [K02135]
Il1a (110319393): interleukin-1 alpha [K04383]
Hspa5 (110319438): 78 kDa glucose-regulated protein [K09490; EC 5.6.1.10]
Tubb4b (110319452): tubulin beta-4B chain isoform X1 [K07375]
Klc2 (110319541): kinesin light chain 2 [K10407]
Psma7 (110319566): proteasome subunit alpha type-7 isoform X1 [K02731; EC 3.4.25.1]
Pik3ca (110319750): phosphatidylinositol 4,5-bisphosphate 3-kinase catalytic subunit alpha isoform isoform X1 [K00922; EC 2.7.1.153]
Mapk3 (110320020): mitogen-activated protein kinase 3 isoform X1 [K04371; EC 2.7.11.24]
Bax (110320030): apoptosis regulator BAX isoform X1 [K02159]
Psmb4 (110320096): proteasome subunit beta type-4 [K02736; EC 3.4.25.1]
Psma5 (110320113): proteasome subunit alpha type-5 [K02729; EC 3.4.25.1]
Atp5pb (110320209): ATP synthase F(0) complex subunit B1, mitochondrial [K02127]
110320480: ATP synthase subunit d [K02138]
Ndufb5 (110320492): NADH dehydrogenase [ubiquinone] 1 beta subcomplex subunit 5, mitochondrial isoform X1 [K03961]
Slc25a31 (110320569): ADP/ATP translocase 4 [K05863]
Creb3l4 (110320678): cyclic AMP-responsive element-binding protein 3-like protein 4 isoform X1 [K09048]
Ndufc1 (110320722): NADH dehydrogenase [ubiquinone] 1 subunit C1, mitochondrial [K03967]
Prkacb (110320995): cAMP-dependent protein kinase catalytic subunit beta isoform X1 [K04345; EC 2.7.11.11]
Ppp3ca (110321008): serine/threonine-protein phosphatase 2B catalytic subunit alpha isoform isoform X1 [K04348; EC 3.1.3.16]
Lamc1 (110321144): laminin subunit gamma-1 [K05635]
Ndufs1 (110321204): NADH-ubiquinone oxidoreductase 75 kDa subunit, mitochondrial isoform X1 [K03934; EC 7.1.1.2]
Psma1 (110321258): proteasome subunit alpha type-1 [K02725; EC 3.4.25.1]
Tuba4a (110321284): tubulin alpha-4A chain isoform X1 [K07374]
Psmd1 (110321309): 26S proteasome non-ATPase regulatory subunit 1 isoform X1 [K03032]
Ndufs2 (110321406): NADH dehydrogenase [ubiquinone] iron-sulfur protein 2, mitochondrial isoform X1 [K03935; EC 7.1.1.2]
Ndufa10 (110321748): NADH dehydrogenase [ubiquinone] 1 alpha subcomplex subunit 10, mitochondrial [K03954]
Ncf2 (110321813): neutrophil cytosol factor 2 isoform X1 [K08010]
Cacna1s (110322010): voltage-dependent L-type calcium channel subunit alpha-1S [K04857]
Sdhc (110322178): succinate dehydrogenase cytochrome b560 subunit, mitochondrial isoform X1 [K00236]
110322258: cytochrome c oxidase subunit 5B [K02265]
Ndufb3 (110322308): NADH dehydrogenase [ubiquinone] 1 beta subcomplex subunit 3 [K03959]
Creb1 (110322391): cyclic AMP-responsive element-binding protein 1 isoform X1 [K05870]
Pik3r3 (110322865): phosphatidylinositol 3-kinase regulatory subunit gamma isoform X1 [K02649]
Grin3a (110322986): glutamate receptor ionotropic, NMDA 3A isoform X1 [K05213]
Ppp3r2 (110322987): calcineurin subunit [K06268]
Psmd8 (110323088): 26S proteasome non-ATPase regulatory subunit 8 [K03031]
Sdhb (110323139): succinate dehydrogenase [ubiquinone] iron-sulfur subunit, mitochondrial isoform X1 [K00235; EC 1.3.5.1]
Casp9 (110323338): caspase-9 isoform X1 [K04399; EC 3.4.22.62]
C8b (110323447): complement component C8 beta chain isoform X1 [K03998]
Pik3cd (110323448): phosphatidylinositol 4,5-bisphosphate 3-kinase catalytic subunit delta isoform isoform X1 [K00922; EC 2.7.1.153]
Psmb2 (110323478): proteasome subunit beta type-2 isoform X1 [K02734; EC 3.4.25.1]
C1qb (110323604): complement C1q subcomponent subunit B [K03987]
C1qc (110323611): complement C1q subcomponent subunit C [K03988]
C8a (110323615): complement component C8 alpha chain [K03997]
110323660: cytochrome b-c1 complex subunit 6 [K00416]
Ndufs5 (110323693): NADH dehydrogenase [ubiquinone] iron-sulfur protein 5 [K03938]
C1qa (110323698): complement C1q subcomponent subunit A [K03986]
Psmc1 (110324155): 26S protease regulatory subunit 4 isoform X1 [K03062]
Psma6 (110324196): proteasome subunit alpha type-6 isoform X1 [K02730; EC 3.4.25.1]
110324197: succinate dehydrogenase [ubiquinone] cytochrome b small subunit [K00237]
Psma3 (110324319): proteasome subunit alpha type-3 isoform X1 [K02727; EC 3.4.25.1]
Eif2s1 (110324429): eukaryotic translation initiation factor 2 subunit 1 [K03237]
Ndufb1 (110324555): NADH dehydrogenase [ubiquinone] 1 beta subcomplex subunit 1 [K03957]
110324657: ATP synthase subunit beta [K02133; EC 7.1.2.2]
110324960: cytochrome c oxidase subunit 8C [K02273]
Klc1 (110324984): kinesin light chain 1 isoform X1 [K10407]
Psmc6 (110325226): 26S protease regulatory subunit 10B [K03064]
110325235: tubulin alpha [K07374]
Psmd6 (110325295): 26S proteasome non-ATPase regulatory subunit 6 isoform X1 [K03037]
Ppp3cb (110325335): serine/threonine-protein phosphatase 2B catalytic subunit beta isoform isoform X1 [K04348; EC 3.1.3.16]
Ppp3cc (110325367): serine/threonine-protein phosphatase 2B catalytic subunit gamma isoform isoform X1 [K04348; EC 3.1.3.16]
Vdac2 (110325370): voltage-dependent anion-selective channel protein 2 [K15040]
Psmb5 (110325463): proteasome subunit beta type-5 [K02737; EC 3.4.25.1]
Mapk8 (110325466): mitogen-activated protein kinase 8 isoform X1 [K04440; EC 2.7.11.24]
110325548: cytochrome c oxidase subunit 6A2 [K02266]
Ppif (110325751): peptidyl-prolyl cis-trans isomerase F, mitochondrial [K09565; EC 5.2.1.8]
Cacna1d (110325961): voltage-dependent L-type calcium channel subunit alpha-1D isoform X1 [K04851]
Prkcd (110326026): protein kinase C delta type isoform X1 [K06068; EC 2.7.11.13]
110326037: NADH dehydrogenase [ubiquinone] 1 beta subcomplex subunit 3-like [K03959]
Creb3l3 (110326077): cyclic AMP-responsive element-binding protein 3-like protein 3 [K09048]
Kif5a (110326230): kinesin heavy chain [K10396; EC 5.6.1.3]
Coxfa4l2 (110326234): NADH dehydrogenase [ubiquinone] 1 alpha subcomplex subunit 4-like 2 [K03948]
Bad (110326250): bcl2-associated agonist of cell death isoform X1 [K02158]
Atp5f1b (110326266): ATP synthase subunit beta, mitochondrial [K02133; EC 7.1.2.2]
Grin3b (110326314): glutamate receptor ionotropic, NMDA 3B [K05214]
Fyn (110326389): tyrosine-protein kinase Fyn [K05703; EC 2.7.10.2]
Ddit3 (110326609): DNA damage-inducible transcript 3 protein [K04452]
Mcu (110326646): calcium uniporter protein, mitochondrial [K20858]
Atp5f1d (110326670): ATP synthase subunit delta, mitochondrial isoform X1 [K02134]
Ndufa12 (110326784): NADH dehydrogenase [ubiquinone] 1 alpha subcomplex subunit 12 isoform X1 [K11352]
Apaf1 (110326877): apoptotic protease-activating factor 1 isoform X1 [K02084]
Ndufs7 (110326881): NADH dehydrogenase [ubiquinone] iron-sulfur protein 7, mitochondrial [K03940; EC 7.1.1.2]
110326979: cytochrome b-c1 complex subunit 10 [K00420]
Ncam1 (110327227): neural cell adhesion molecule 1 isoform X1 [K06491]
Pik3cb (110327251): phosphatidylinositol 4,5-bisphosphate 3-kinase catalytic subunit beta isoform isoform X1 [K00922; EC 2.7.1.153]
Hspa8 (110327293): heat shock cognate 71 kDa protein [K03283]
110327331: cytochrome b-c1 complex subunit 1 [K00414]
Ndufs8 (110327359): NADH dehydrogenase [ubiquinone] iron-sulfur protein 8, mitochondrial [K03941; EC 7.1.1.2]
Psma4 (110327417): proteasome subunit alpha type-4 [K02728; EC 3.4.25.1]
110327565: caspase-12-like [K04741; EC 3.4.22.-]
110328046: cytochrome c oxidase subunit 5A [K02264]
Sdhd (110328112): succinate dehydrogenase [ubiquinone] cytochrome b small subunit, mitochondrial [K00237]
110328169: cytochrome c oxidase subunit 7A2 [K02270]
Ndufab1 (110328243): acyl carrier protein, mitochondrial [K03955]
Sdha (110328746): succinate dehydrogenase [ubiquinone] flavoprotein subunit, mitochondrial isoform X1 [K00234; EC 1.3.5.1]
Pik3r1 (110328811): phosphatidylinositol 3-kinase regulatory subunit alpha isoform X1 [K02649]
C7 (110328891): complement component C7 [K03996]
Ndufs4 (110329019): NADH dehydrogenase [ubiquinone] iron-sulfur protein 4, mitochondrial isoform X1 [K03937]
110329085: cytochrome c oxidase subunit 7C [K02272]
C9 (110329162): complement component C9 [K04000]
C6 (110329165): complement component C6 [K03995]
Ndufs6 (110329167): NADH dehydrogenase [ubiquinone] iron-sulfur protein 6, mitochondrial [K03939]
Mapk1 (110329343): mitogen-activated protein kinase 1 isoform X1 [K04371; EC 2.7.11.24]
Atp5pf (110329594): ATP synthase-coupling factor 6, mitochondrial [K02131]
Gsk3b (110329614): glycogen synthase kinase-3 beta isoform X1 [K03083; EC 2.7.11.26]
Ncam2 (110329638): neural cell adhesion molecule 2 isoform X1 [K06491]
Grin2a (110329701): glutamate receptor ionotropic, NMDA 2A [K05209]
Sod1 (110329810): superoxide dismutase [Cu-Zn] [K04565; EC 1.15.1.1]
Atp5po (110329905): ATP synthase subunit O, mitochondrial [K02137]
Psmd2 (110329924): 26S proteasome non-ATPase regulatory subunit 2 isoform X1 [K03028]
Ndufb4 (110329959): NADH dehydrogenase [ubiquinone] 1 beta subcomplex subunit 4 [K03960]
110330226: cytochrome c oxidase subunit 7B2 [K02271]
Mapk10 (110330449): mitogen-activated protein kinase 10 isoform X1 [K04440; EC 2.7.11.24]
Ppp3r1 (110330477): calcineurin subunit [K06268]
Ryr1 (110330776): ryanodine receptor 1 [K04961]
110330872: cytochrome b-c1 complex subunit 9 [K00419]
Psmd11 (110331208): 26S proteasome non-ATPase regulatory subunit 11 [K03036]
Vdac1 (110331342): voltage-dependent anion-selective channel protein 1 isoform X1 [K05862]
Psmd12 (110331343): 26S proteasome non-ATPase regulatory subunit 12 isoform X1 [K03035]
Psmc5 (110331458): 26S protease regulatory subunit 8 [K03066]
Ndufb8 (110331668): NADH dehydrogenase [ubiquinone] 1 beta subcomplex subunit 8, mitochondrial isoform X1 [K03964]
Grin2c (110331735): glutamate receptor ionotropic, NMDA 2C [K05211]
Atp5mc1 (110331847): ATP synthase F(0) complex subunit C1, mitochondrial [K02128]
Psmb6 (110331969): proteasome subunit beta type-6 [K02738; EC 3.4.25.1]
Psmb3 (110332263): proteasome subunit beta type-3 [K02735; EC 3.4.25.1]
110332346: cytochrome c oxidase subunit 8A [K02273]
Atp5pd (110332361): ATP synthase subunit d, mitochondrial isoform X1 [K02138]
110332378: cytochrome c-like [K08738]
Ndufc2 (110332408): NADH dehydrogenase [ubiquinone] 1 subunit C2 isoform X1 [K03968]
Ccl5 (110332476): C-C motif chemokine 5 [K12499]
110332489: cytochrome b-c1 complex subunit 8 [K00418]
Mapk9 (110332652): mitogen-activated protein kinase 9 isoform X1 [K04440; EC 2.7.11.24]
Psmd3 (110332775): 26S proteasome non-ATPase regulatory subunit 3 [K03033]
Kif5b (110332910): kinesin-1 heavy chain [K10396; EC 5.6.1.3]
110332943: cytochrome c oxidase subunit 6B1 [K02267]
Tubb6 (110333011): tubulin beta-6 chain isoform X1 [K07375]
Egr1 (110333149): early growth response protein 1 [K09203]
Ndufa2 (110333203): NADH dehydrogenase [ubiquinone] 1 alpha subcomplex subunit 2 [K03946]
Psma8 (110333269): proteasome subunit alpha type-7-like isoform X1 [K02731; EC 3.4.25.1]
Atp5f1a (110333376): ATP synthase subunit alpha, mitochondrial isoform X1 [K02132]
110333533: NADH dehydrogenase [ubiquinone] 1 beta subcomplex subunit 6-like [K03962]
Atp5f1c (110333647): ATP synthase subunit gamma, mitochondrial [K02136]
110333774: tubulin beta [K07375]
110333829: tubulin beta [K07375]
110333870: cytochrome b-c1 complex subunit Rieske [K00411; EC 7.1.1.8]
Psma2 (110333899): proteasome subunit alpha type-2 [K02726; EC 3.4.25.1]
110334014: cytochrome b-c1 complex subunit 7 [K00417]
Tubal3 (110334021): tubulin alpha chain-like 3 [K07374]
Ryr2 (110334252): ryanodine receptor 2 [K04962]
Mapk11 (110334495): mitogen-activated protein kinase 11 isoform X1 [K04441; EC 2.7.11.24]
110334563: tubulin alpha [K07374]
110334627: tubulin alpha [K07374]
Atf4 (110334651): cyclic AMP-dependent transcription factor ATF-4 [K04374]
Rac2 (110334678): ras-related C3 botulinum toxin substrate 2 isoform X1 [K07860]
110334724: cytochrome c1 [K00413]
Mapk12 (110334829): mitogen-activated protein kinase 12 isoform X1 [K04441; EC 2.7.11.24]
Atp5mc2 (110334965): ATP synthase F(0) complex subunit C2, mitochondrial isoform X1 [K02128]
Ndufb9 (110334970): NADH dehydrogenase [ubiquinone] 1 beta subcomplex subunit 9 isoform X1 [K03965]
Ncf4 (110335015): neutrophil cytosol factor 4 [K08012]
Ndufa6 (110335084): NADH dehydrogenase [ubiquinone] 1 alpha subcomplex subunit 6 [K03950]
110335202: cytochrome c oxidase subunit 6C [K02268]
Csnk2b (110335376): casein kinase II subunit beta isoform X1 [K03115]
Tubb4a (110335384): tubulin beta-4A chain isoform X1 [K07375]
Klc4 (110335434): kinesin light chain 4 isoform X1 [K10407]
Atf6b (110335526): cyclic AMP-dependent transcription factor ATF-6 beta isoform X1 [K09049]
Ndufv2 (110335628): NADH dehydrogenase [ubiquinone] flavoprotein 2, mitochondrial [K03943; EC 7.1.1.2]
Hspa1l (110335695): heat shock 70 kDa protein 1-like [K03283]
Cox7a2l (110335711): LOW QUALITY PROTEIN: cytochrome c oxidase subunit 7A-related protein [K02270]
Ndufa7 (110335777): NADH dehydrogenase [ubiquinone] 1 alpha subcomplex subunit 7 [K03951]
Tnf (110335791): tumor necrosis factor isoform X1 [K03156]
Ndufa11 (110335867): NADH dehydrogenase [ubiquinone] 1 alpha subcomplex subunit 11 [K03956]
Tubb (110335873): tubulin beta chain isoform X1 [K07375]
110335998: heat shock 70 kDa protein 1A [K03283]
Vdac3 (110336305): voltage-dependent anion-selective channel protein 3 isoform X1 [K15041]
Klc3 (110336348): kinesin light chain 3 isoform X1 [K10407]
Slc25a4 (110336417): ADP/ATP translocase 1 [K05863]
Pik3r2 (110336420): phosphatidylinositol 3-kinase regulatory subunit beta [K02649]
Casp3 (110336608): caspase-3 [K02187; EC 3.4.22.56]
Ndufa13 (110336643): NADH dehydrogenase [ubiquinone] 1 alpha subcomplex subunit 13 [K11353]
110336798: cytochrome c oxidase subunit 6B2 isoform X1 [K02267]
Ndufa3 (110337062): NADH dehydrogenase [ubiquinone] 1 alpha subcomplex subunit 3 [K03947]
Prkaca (110337220): cAMP-dependent protein kinase catalytic subunit alpha isoform X1 [K04345; EC 2.7.11.11]
Csnk2a2 (110337286): casein kinase II subunit alpha' [K03097; EC 2.7.11.1]
Psmd7 (110337398): 26S proteasome non-ATPase regulatory subunit 7 [K03038]
110337554: cytochrome c oxidase subunit 4 isoform 1 [K02263]
110337603: cytochrome b-245 light chain isoform X1 [K08009]
Ndufb7 (110337650): NADH dehydrogenase [ubiquinone] 1 beta subcomplex subunit 7 [K03963]
Tubb3 (110337799): tubulin beta-3 chain isoform X1 [K07375]
Mapk13 (110337896): mitogen-activated protein kinase 13 [K04441; EC 2.7.11.24]
Mapk14 (110337946): mitogen-activated protein kinase 14 isoform X1 [K04441; EC 2.7.11.24]
Psmb1 (110338158): proteasome subunit beta type-1 [K02732; EC 3.4.25.1]
Itpr3 (110338229): inositol 1,4,5-trisphosphate receptor type 3 [K04960]
Ndufv3 (110338235): NADH dehydrogenase [ubiquinone] flavoprotein 3, mitochondrial isoform X1 [K03944]
Ndufb10 (110338345): NADH dehydrogenase [ubiquinone] 1 beta subcomplex subunit 10 [K03966]
110338814: cytochrome c oxidase subunit 7A1 [K02270]
Ndufb6 (110338914): NADH dehydrogenase [ubiquinone] 1 beta subcomplex subunit 6 isoform X1 [K03962]
Creb3 (110338975): cyclic AMP-responsive element-binding protein 3 [K09048]
Rac1 (110339030): ras-related C3 botulinum toxin substrate 1 isoform X1 [K04392]
110339130: cytochrome c oxidase subunit 8B [K02273]
CYTB (36165327): cytochrome b [K00412]
ND6 (36165329): NADH dehydrogenase subunit 6 [K03884; EC 7.1.1.2]
ND5 (36165330): NADH dehydrogenase subunit 5 [K03883; EC 7.1.1.2]
ND4 (36165334): NADH dehydrogenase subunit 4 [K03881; EC 7.1.1.2]
ND4L (36165335): NADH dehydrogenase subunit 4L [K03882; EC 7.1.1.2]
ND3 (36165337): NADH dehydrogenase subunit 3 [K03880; EC 7.1.1.2]
COX3 (36165339): cytochrome c oxidase subunit III [K02262]
ATP6 (36165340): ATP synthase F0 subunit 6 [K02126]
ATP8 (36165341): ATP synthase F0 subunit 8 [K02125]
COX2 (36165343): cytochrome c oxidase subunit II [K02261]
COX1 (36165346): cytochrome c oxidase subunit I [K02256; EC 7.1.1.9]
ND2 (36165352): NADH dehydrogenase subunit 2 [K03879; EC 7.1.1.2]
ND1 (36165356): NADH dehydrogenase subunit 1 [K03878; EC 7.1.1.2]

## Compounds on the reference map, across all species
Hydrogen peroxide; Calcium cation; 3',5'-Cyclic AMP; Superoxide; Corticosterone

## Diseases
Prion disease (H00061)

## Related pathways
Oxidative phosphorylation; Proteasome; Calcium signaling pathway; Autophagy - animal; Protein processing in endoplasmic reticulum; Lysosome biogenesis; Endocytosis; Apoptosis; Notch signaling pathway; Complement and coagulation cascades; TNF signaling pathway
